Gut microbiome atlas model msp_0669: Valine, leucine and isoleucine degradation
Organism: unclassified Ruminococcaceae (metagenomic species pangenome msp_0669)
5 reactions.
The model file names no subsystems; reactions are grouped by the subsystem or pathway that their identifiers have in BiGG, VMH, KEGG or MetaCyc, so a group may be only a fragment of its pathway.

1. L-Leucine:2-oxoglutarate aminotransferase (rxn00806), EC 2.6.1.42, 2.6.1.6, 2.6.1.67
   2-Oxoglutarate + L-Leucine <-> L-Glutamate + 4MOP  (cytosol)

2. L-Valine:2-oxoglutarate aminotransferase (rxn00903), EC 2.6.1.42, 2.6.1.6
   2-Oxoglutarate + L-Valine <-> L-Glutamate + 3-Methyl-2-oxobutanoate  (cytosol)

3. L-Isoleucine:2-oxoglutarate aminotransferase (rxn01575), EC 2.6.1.42
   2-Oxoglutarate + L-Isoleucine <-> L-Glutamate + 3MOP  (cytosol)

4. Propanoyl-CoA:carbon-dioxide ligase (ADP-forming) (rxn01355), EC 6.4.1.3
   ATP + Propionyl-CoA + H2CO3 -> ADP + Phosphate + H+ + D-methylmalonyl-CoA  (cytosol)

5. (S)-Methylmalonate semialdehyde:NAD+ oxidoreductase (rxn02729), EC 1.2.1.3
   H2O + NAD + 3-Oxo-2-methylpropanoate -> NADH + 2 H+ + Methylmalonate  (cytosol)